# Glycine, serine and threonine metabolism - Corynebacterium pseudodiphtheriticum
KEGG pathway cpsp00260
Organism: Corynebacterium pseudodiphtheriticum (Prokaryotes > Bacteria > Actinomycetota > Corynebacterium)
Projected from a reference pathway through KEGG orthologs, so not all of it need apply to this organism.
Only part of this genome's gene assignments is listed here.
Class: Metabolism > Amino acid metabolism

Threonine biosynthesis, aspartate => homoserine => threonine (module M00018, complete in this genome)
1) L-Aspartate => 4-Phospho-L-aspartate. ATP + L-Aspartate <=> ADP + 4-Phospho-L-aspartate (R00480, EC 2.7.2.4). Catalysed by aspartate kinase: L9H27_09495.
2) 4-Phospho-L-aspartate => L-Aspartate 4-semialdehyde. L-Aspartate 4-semialdehyde + Orthophosphate + NADP+ <=> 4-Phospho-L-aspartate + NADPH + H+ (R02291, EC 1.2.1.11). Catalysed by aspartate-semialdehyde dehydrogenase: L9H27_09490.
3) L-Aspartate 4-semialdehyde <=> L-Homoserine. L-Homoserine + NAD+ <=> L-Aspartate 4-semialdehyde + NADH + H+ (R01773, EC 1.1.1.3). Catalysed by homoserine dehydrogenase: L9H27_04260. Alternatively: L-Homoserine + NADP+ <=> L-Aspartate 4-semialdehyde + NADPH + H+ (R01775, EC 1.1.1.3). Catalysed by homoserine dehydrogenase: L9H27_04260.
4) L-Homoserine => O-Phospho-L-homoserine. ATP + L-Homoserine <=> ADP + O-Phospho-L-homoserine (R01771, EC 2.7.1.39). Catalysed by homoserine kinase: thrB (L9H27_04265).
5) O-Phospho-L-homoserine => L-Threonine. O-Phospho-L-homoserine + H2O <=> L-Threonine + Orthophosphate (R01466, EC 4.2.3.1). Catalysed by threonine synthase: thrC (L9H27_07340).

Serine biosynthesis, glycerate-3P => serine (module M00020, complete in this genome)
1) 3-Phospho-D-glycerate <=> 3-Phosphonooxypyruvate. 3-Phospho-D-glycerate + NAD+ <=> 3-Phosphonooxypyruvate + NADH + H+ (R01513, EC 1.1.1.95). Catalysed by D-3-phosphoglycerate dehydrogenase / 2-oxoglutarate reductase: serA (L9H27_04595).
2) 3-Phosphonooxypyruvate <=> O-Phospho-L-serine. O-Phospho-L-serine + 2-Oxoglutarate <=> 3-Phosphonooxypyruvate + L-Glutamate (R04173, EC 2.6.1.52). Catalysed by phosphoserine aminotransferase: serC (L9H27_03300).
3) O-Phospho-L-serine => L-Serine. O-Phospho-L-serine + H2O <=> L-Serine + Orthophosphate (R00582, EC 3.1.3.3). Catalysed by phosphoserine phosphatase: serB (L9H27_02275).

Betaine biosynthesis, choline => betaine (module M00555, complete in this genome)
1) Choline => Betaine aldehyde. Choline + Acceptor <=> Betaine aldehyde + Reduced acceptor (R01025, EC 1.1.99.1). Catalysed by choline dehydrogenase: betA (L9H27_00480).
2) Betaine aldehyde => Betaine. Betaine aldehyde + NAD+ + H2O <=> Betaine + NADH + 2 H+ (R02565, EC 1.2.1.8). Catalysed by betaine-aldehyde dehydrogenase: L9H27_00505. Alternatively: Betaine aldehyde + NADP+ + H2O <=> Betaine + NADPH + 2 H+ (R02566, EC 1.2.1.8). Catalysed by betaine-aldehyde dehydrogenase: L9H27_00505.

Further reactions
Glycine <=> L-Serine. 5,10-Methylenetetrahydrofolate + Glycine + H2O <=> Tetrahydrofolate + L-Serine (R00945, EC 2.1.2.1). Catalysed by glycine hydroxymethyltransferase: L9H27_03885.
L-Serine => Pyruvate. L-Serine <=> Pyruvate + Ammonia (R00220, EC 4.3.1.17, 4.3.1.19). Catalysed by L-serine dehydratase: L9H27_05820; threonine dehydratase: ilvA (L9H27_06845).
L-Serine + L-Homocysteine => L-Cystathionine. L-Serine + L-Homocysteine <=> L-Cystathionine + H2O (R01290, EC 4.2.1.22). Catalysed by cystathionine beta-synthase: L9H27_10345.
Dihydrolipoylprotein => Lipoylprotein. Dihydrolipoylprotein + NAD+ <=> Lipoylprotein + NADH + H+ (R03815, EC 1.8.1.4). Catalysed by dihydrolipoyl dehydrogenase: lpdA (L9H27_09255).
L-Threonine => 2-Oxobutanoate. L-Threonine <=> 2-Oxobutanoate + Ammonia (R00996, EC 4.3.1.19). Catalysed by threonine dehydratase: ilvA.
L-Serine => L-Cysteine. L-Serine + Hydrogen sulfide <=> L-Cysteine + H2O (R00891, EC 4.2.1.22). Catalysed by cystathionine beta-synthase: L9H27_10345.
L-Serine => L-Tryptophan. L-Serine + Indoleglycerol phosphate <=> L-Tryptophan + D-Glyceraldehyde 3-phosphate + H2O (R02722, EC 4.2.1.20). Catalysed by tryptophan synthase alpha chain: trpA (L9H27_10660); tryptophan synthase beta chain: trpB (L9H27_10655).
D-Glycerate => 2-Phospho-D-glycerate. D-Glycerate + ATP <=> 2-Phospho-D-glycerate + ADP (R08572, EC 2.7.1.165). Catalysed by glycerate 2-kinase: L9H27_06645.
2-Phospho-D-glycerate <=> 3-Phospho-D-glycerate (R01518, EC 5.4.2.11). Catalysed by 2,3-bisphosphoglycerate-dependent phosphoglycerate mutase: L9H27_09150.

Modules complete in this genome
Serine biosynthesis, glycerate-3P => serine (M00020)
Threonine biosynthesis, aspartate => homoserine => threonine (M00018)
Betaine biosynthesis, choline => betaine (M00555)
